Axon guidance - Papio anubis (olive baboon)
KEGG pathway panu04360
Organism: Papio anubis (olive baboon) (Eukaryotes > Animals > Mammals > Primates)
Projected from a reference pathway through KEGG orthologs, so not all of it need apply to this organism.
Class: Organismal Systems > Development and regeneration

Interactions and regulation (reference wiring, genes placed by orthology):
* NTNG1 binds LRRC4C.
* NTN1 activates DCC and the complex of DCC + UNC5C group (UNC5C, UNC5B, UNC5D, UNC5A).
* DCC activates PLCG1/PLCG2.
* DCC activates PTK2 by phosphorylation.
* DCC binds NCK1.
* NCK1 binds PAK1 group (PAK1, PAK2, PAK3, PAK4, PAK5, PAK6).
* PTK2 activates FYN and SRC.
* SRC activates RAC1/RAC2/RAC3 and CDC42.
* CDC42 activates PAK1 group and ABLIM3/ABLIM1/ABLIM2.
* RAC1/RAC2/RAC3 activates PAK1 group and ABLIM3/ABLIM1/ABLIM2.
* FYN activates RAC1/RAC2/RAC3 and CDC42.
* FYN inhibits RHOA.
* RHOA activates ROCK1/ROCK2.
* PLCG1/PLCG2 indirectly activates Calcium cation.
* Calcium cation activates PPP3CA group (PPP3CA, PPP3CB, PPP3CC, PPP3R2, PPP3R1).
* PPP3CA group activates NFATC2/NFATC3/NFATC4 by dephosphorylation.
* NTNG2 binds LRRC4.
* RGMA activates NEO1.
* NEO1 activates PTK2.
* NEO1 binds ARHGEF12.
* PTK2 indirectly activates RHOA.
* ROCK1/ROCK2 activates MYL5 group (MYL5, MYL9, 101015341 [MYL12], 101016648 [MYL12]) by phosphorylation.
* PTK2 activates DCC and UNC5C group by phosphorylation.
* UNC5C group binds PTPN11.
* SRC activates DCC and UNC5C group by phosphorylation.
* EFNA5 group (EFNA5, EFNA3, EFNA4, EFNA1) activates RASA1, FYN and EPHA1 group (EPHA1, EPHA2, EPHA3, EPHA4, EPHA5, EPHA6, EPHA7, EPHA8).
* EPHA1 group activates ABL1, RASA1 and NGEF.
* NGEF activates RHOA.
* NGEF inhibits RAC1/RAC2/RAC3 and CDC42.
* RASA1 inhibits HRAS/KRAS/NRAS.
* HRAS/KRAS/NRAS indirectly activates MAPK3/MAPK1.
* ABL1 activates ENAH.
* EFNB2/EFNB3/EFNB1 activates NCK2 and EPHB1 group (EPHB1, EPHB2, EPHB3, EPHB4, EPHB6).
* EFNB2/EFNB3/EFNB1 binds RGS3.
* RGS3 inhibits GNAI3/GNAI2/GNAI1.
* NCK2 activates PTK2.
* EPHB1 group activates ABL1, RASA1 and NGEF.
* 101001096 [CXCL12] activates CXCR4.
* CXCR4 activates GNAI3/GNAI2/GNAI1.
* SLIT1 activates ROBO2 and ROBO1.
* ROBO1 activates SRGAP2/SRGAP1/SRGAP3 and the complex of NCK2 + PAK1 group.
* The complex of NCK2 + PAK1 group activates RAC1/RAC2/RAC3.
* SRGAP2/SRGAP1/SRGAP3 inhibits CDC42.
* ROBO2 activates SRGAP2/SRGAP1/SRGAP3 and the complex of NCK2 + PAK1 group.
* SLIT2 activates ROBO2 and ROBO1.
* ROBO3 inhibits ROBO1.
* ABL1 activates ENAH, ROBO2 and ROBO1 by phosphorylation.
* PAK1 group binds NCK2.
* SEMA3B group (SEMA3B, SEMA3D, SEMA3A, SEMA3F, SEMA3E, SEMA3G, SEMA3C) activates NRP1.
* L1CAM activates NRP1.
* FES activates PLXNA3 group (PLXNA3, PLXNA1, PLXNA2, PLXNA4) and DPYSL2 by phosphorylation.
* PLXNA3 group activates RAC1/RAC2/RAC3.
* PLXNA3 group binds RND1 and NRP1.
* PAK1 group activates LIMK1/LIMK2 by phosphorylation.
* LIMK1/LIMK2 inhibits CFL2/CFL1/100137203 [CFL] by phosphorylation.
* RND1 inhibits RHOA.
* FYN activates PLXNA3 group and CDK5 by phosphorylation.
* CDK5 activates DPYSL2 by phosphorylation.
* RHOD inhibits RND1.
* RHOD binds PLXNA3 group.
* GSK3B activates DPYSL2 by phosphorylation.
* SEMA4A group (SEMA4A, SEMA4B, SEMA4G, SEMA4C, SEMA4F, SEMA4D) activates PLXNB2/PLXNB3/PLXNB1.
* PLXNB2/PLXNB3/PLXNB1 inhibits RAC1/RAC2/RAC3 and RRAS.
* PLXNB2/PLXNB3/PLXNB1 binds MET, RND1 and ARHGEF12.
* RRAS activates RHOA.
* RHOA indirectly activates RAF1.
* ARHGEF12 activates RHOA.
* RND1 activates RHOA.
* SEMA7A activates PLXNC1 and ITGB1.
* ITGB1 indirectly activates PTK2.
* PTK2 indirectly activates MAPK3/MAPK1.
* SHH activates PTCH1 and BOC.
* PTCH1 activates SMO.
* SMO activates PRKCA.
* SMO indirectly activates Calcium cation.
* Calcium cation activates PRKCA.
* PRKCA activates ILK by phosphorylation.
* BOC activates SMO.
* SMO indirectly activates FYN/SRC by phosphorylation.
* WNT5A/WNT5B activates FZD3 and RYK.
* RYK indirectly activates Calcium cation.
* Calcium cation activates CAMK2B group (CAMK2B, CAMK2D, CAMK2A, CAMK2G, 116269450 [CAMK2], 116269451 [CAMK2]).
* FZD3 indirectly activates Calcium cation.
* WNT4 activates FZD3.
* FZD3 indirectly activates PIK3CD group (PIK3CD, PIK3CA, PIK3CB, PIK3R1, PIK3R3, PIK3R2).
* PIK3CD group indirectly activates PDPK1.
* PDPK1 indirectly activates the complex of PRKCZ + PARD6G/PARD6B/PARD6A + PARD3.
* The complex of PRKCZ + PARD6G/PARD6B/PARD6A + PARD3 inhibits GSK3B by phosphorylation.
* The complex of BMP7 + GDF7 activates the complex of BMPR1B + BMPR2.
* The complex of BMPR1B + BMPR2 activates LIMK1.
* LIMK1 inhibits CFL2/CFL1/100137203 [CFL] by phosphorylation.
* TRPC1 group (TRPC1, TRPC3, TRPC4, TRPC5, TRPC6) activates BMPR2.
* PPP3CA group activates SSH1/SSH2/SSH3.
* SSH1/SSH2/SSH3 activates CFL2/CFL1/100137203 [CFL] by dephosphorylation.
* PARD3 binds the complex of PRKCZ + PARD6G/PARD6B/PARD6A.

Genes:
* WNT4 (101005424): protein Wnt-4 [K00408]
* WNT5A (100997755): protein Wnt-5a isoform X2 [K00444]
* WNT5B (101019776): protein Wnt-5b [K00444]
* PIK3CD (101002278): LOW QUALITY PROTEIN: phosphatidylinositol 4,5-bisphosphate 3-kinase catalytic subunit delta isoform [K00922; EC 2.7.1.153]
* PIK3CA (101004976): phosphatidylinositol 4,5-bisphosphate 3-kinase catalytic subunit alpha isoform isoform X1 [K00922; EC 2.7.1.153]
* PIK3CB (101008699): phosphatidylinositol 4,5-bisphosphate 3-kinase catalytic subunit beta isoform isoform X1 [K00922; EC 2.7.1.153]
* PLCG1 (101012165): 1-phosphatidylinositol 4,5-bisphosphate phosphodiesterase gamma-1 isoform X2 [K01116; EC 3.1.4.11]
* CDK5 (100999052): cyclin-dependent-like kinase 5 isoform X1 [K02090; EC 2.7.11.22]
* FZD3 (101000744): frizzled-3 isoform X1 [K02329]
* PIK3R1 (100510873): phosphatidylinositol 3-kinase regulatory subunit alpha isoform X4 [K02649]
* PIK3R3 (101002971): phosphatidylinositol 3-kinase regulatory subunit gamma isoform X1 [K02649]
* PIK3R2 (101009981): phosphatidylinositol 3-kinase regulatory subunit beta [K02649]
* PRKCA (101016532): protein kinase C alpha type isoform X4 [K02677; EC 2.7.11.13]
* HRAS (101002992): GTPase HRas isoform X2 [K02833]
* GSK3B (100998800): glycogen synthase kinase-3 beta isoform X1 [K03083; EC 2.7.11.26]
* CXCR4 (100126711): C-X-C chemokine receptor type 4 [K04189]
* PARD3 (101007578): partitioning defective 3 homolog isoform X9 [K04237]
* PPP3CA (101024785): serine/threonine-protein phosphatase 2B catalytic subunit alpha isoform isoform X1 [K04348; EC 3.1.3.16]
* PPP3CB (101025310): serine/threonine-protein phosphatase 2B catalytic subunit beta isoform isoform X4 [K04348; EC 3.1.3.16]
* PPP3CC (101026693): serine/threonine-protein phosphatase 2B catalytic subunit gamma isoform isoform X4 [K04348; EC 3.1.3.16]
* RASA1 (101015118): Ras GTPase-activating protein 1 [K04352]
* RAF1 (101009029): RAF proto-oncogene serine/threonine-protein kinase isoform X1 [K04366; EC 2.7.11.1]
* MAPK3 (101006756): mitogen-activated protein kinase 3 isoform X1 [K04371; EC 2.7.11.24]
* MAPK1 (101012041): mitogen-activated protein kinase 1 [K04371; EC 2.7.11.24]
* RAC1 (101003935): ras-related C3 botulinum toxin substrate 1 isoform X1 [K04392]
* CDC42 (101004833): cell division control protein 42 homolog isoform X1 [K04393]
* PAK1 (101013880): serine/threonine-protein kinase PAK 1 isoform X1 [K04409; EC 2.7.11.1]
* PAK2 (101020518): serine/threonine-protein kinase PAK 2 isoform X1 [K04410; EC 2.7.11.1]
* RHOA (101023586): transforming protein RhoA isoform X1 [K04513]
* ROCK1 (100997671): rho-associated protein kinase 1 isoform X2 [K04514; EC 2.7.11.39]
* CAMK2B (101008925): calcium/calmodulin-dependent protein kinase type II subunit beta isoform X10 [K04515; EC 2.7.11.17]
* CAMK2D (101009984): calcium/calmodulin-dependent protein kinase type II subunit delta isoform X37 [K04515; EC 2.7.11.17]
* CAMK2A (101011087): calcium/calmodulin-dependent protein kinase type II subunit alpha isoform X1 [K04515; EC 2.7.11.17]
* CAMK2G (101019885): calcium/calmodulin-dependent protein kinase type II subunit gamma isoform X18 [K04515; EC 2.7.11.17]
* 116269450: calcium/calmodulin-dependent protein kinase type II subunit gamma-like isoform X1 [K04515; EC 2.7.11.17]
* 116269451: calcium/calmodulin-dependent protein kinase type II subunit gamma-like isoform X1 [K04515; EC 2.7.11.17]
* GNAI3 (101011013): guanine nucleotide-binding protein G(i) subunit alpha [K04630]
* GNAI2 (101011251): guanine nucleotide-binding protein G(i) subunit alpha-2 isoform X1 [K04630]
* GNAI1 (101020528): guanine nucleotide-binding protein G(i) subunit alpha-1 isoform X1 [K04630]
* BMPR2 (101019906): bone morphogenetic protein receptor type-2 isoform X1 [K04671; EC 2.7.11.30]
* TRPC1 (101016510): transient receptor potential cation channel subfamily C member 1 [K04964]
* TRPC3 (100999924): short transient receptor potential channel 3 isoform X3 [K04966]
* TRPC4 (101011273): transient receptor potential cation channel subfamily C member 4 [K04967]
* TRPC5 (101008032): transient receptor potential cation channel subfamily C member 5 [K04968]
* TRPC6 (101023239): transient receptor potential cation channel subfamily C member 6 [K04969]
* MET (100126669): hepatocyte growth factor receptor precursor [K05099; EC 2.7.10.1]
* EPHA1 (101008931): ephrin type-A receptor 1 isoform X1 [K05102; EC 2.7.10.1]
* EPHA2 (101017647): ephrin type-A receptor 2 [K05103; EC 2.7.10.1]
* EPHA3 (101005900): ephrin type-A receptor 3 isoform X1 [K05104; EC 2.7.10.1]
* EPHA4 (101014934): ephrin type-A receptor 4 isoform X1 [K05105; EC 2.7.10.1]
* EPHA5 (101001742): ephrin type-A receptor 5 isoform X1 [K05106; EC 2.7.10.1]
* EPHA6 (101022388): ephrin type-A receptor 6 isoform X1 [K05107; EC 2.7.10.1]
* EPHA7 (101016541): ephrin type-A receptor 7 isoform X1 [K05108; EC 2.7.10.1]
* EPHA8 (101007475): ephrin type-A receptor 8 isoform X1 [K05109; EC 2.7.10.1]
* EPHB1 (101022622): ephrin type-B receptor 1 [K05110; EC 2.7.10.1]
* EPHB2 (101014211): ephrin type-B receptor 2 isoform X1 [K05111; EC 2.7.10.1]
* EPHB3 (101000329): ephrin type-B receptor 3 [K05112; EC 2.7.10.1]
* EPHB4 (101013895): ephrin type-B receptor 4 [K05113; EC 2.7.10.1]
* EPHB6 (101001508): ephrin type-B receptor 6 [K05114; EC 2.7.10.1]
* RYK (101001370): tyrosine-protein kinase RYK isoform X1 [K05128; EC 2.7.10.1]
* EFNA5 (100999324): ephrin-A5 isoform X1 [K05462]
* EFNA3 (101007023): ephrin-A3 isoform X1 [K05462]
* EFNA4 (101007369): ephrin-A4 isoform X2 [K05462]
* EFNA1 (101008073): ephrin-A1 [K05462]
* EFNB2 (101004654): ephrin-B [K05463]
* EFNB3 (101007398): ephrin-B [K05463]
* EFNB1 (101025988): ephrin-B [K05463]
* FYN (101003717): tyrosine-protein kinase Fyn isoform X1 [K05703; EC 2.7.10.2]
* SRC (101025530): proto-oncogene tyrosine-protein kinase Src isoform X1 [K05704; EC 2.7.10.2]
* ITGB1 (101005052): integrin beta-1 isoform X2 [K05719]
* PTK2 (101022936): focal adhesion kinase 1 isoform X25 [K05725; EC 2.7.10.2]
* PAK3 (101003160): serine/threonine-protein kinase PAK 3 isoform X1 [K05733; EC 2.7.11.1]
* PAK4 (101002457): serine/threonine-protein kinase PAK 4 [K05734; EC 2.7.11.1]
* PAK6 (101008748): serine/threonine-protein kinase PAK 6 isoform X1 [K05735; EC 2.7.11.1]
* PAK5 (101000409): serine/threonine-protein kinase PAK 5 [K05736; EC 2.7.11.1]
* LIMK1 (101015319): LIM domain kinase 1 isoform X1 [K05743; EC 2.7.11.1]
* LIMK2 (101017879): LIM domain kinase 2 isoform X2 [K05744; EC 2.7.11.1]
* ENAH (101014940): enabled [K05746]
* 100137203: cofilin [K05765]
* CFL2 (101019524): cofilin [K05765]
* CFL1 (103877412): cofilin [K05765]
* SSH1 (101009464): protein phosphatase Slingshot homolog 1 isoform X2 [K05766; EC 3.1.3.16, 3.1.3.48]
* SSH2 (101013307): protein phosphatase Slingshot homolog 2 isoform X3 [K05766; EC 3.1.3.16, 3.1.3.48]
* SSH3 (101017077): protein phosphatase Slingshot homolog 3 isoform X1 [K05766; EC 3.1.3.16, 3.1.3.48]
* PLCG2 (101004091): 1-phosphatidylinositol 4,5-bisphosphate phosphodiesterase gamma-2 isoform X1 [K05859; EC 3.1.4.11]
* PARD6G (101003483): partitioning defective 6 homolog gamma [K06093]
* PARD6B (101006674): partitioning defective 6 homolog beta [K06093]
* PARD6A (101019858): partitioning defective 6 homolog alpha isoform X1 [K06093]
* PTCH1 (101018770): protein patched homolog 1 isoform X1 [K06225]
* SMO (100999654): smoothened homolog isoform X1 [K06226]
* PPP3R2 (101004981): calcineurin subunit B type 2 [K06268]
* PPP3R1 (103877032): calcineurin subunit B type 1 [K06268]
* ILK (103877691): integrin-linked protein kinase isoform X1 [K06272; EC 2.7.11.1]
* PDPK1 (101006436): 3-phosphoinositide-dependent protein kinase 1 [K06276; EC 2.7.11.1]
* SEMA4A (100998453): semaphorin 4 [K06521]
* SEMA4B (101003159): semaphorin 4 [K06521]
* SEMA4G (101005175): semaphorin 4 [K06521]
* SEMA4C (101005439): semaphorin 4 [K06521]
* SEMA4F (101023917): semaphorin 4 [K06521]
* SEMA4D (101026643): semaphorin 4 [K06521]
* SEMA7A (100998286): semaphorin 7 [K06529]
* L1CAM (100137550): L1 cell adhesion molecule [K06550]
* PLXNC1 (100999611): plexin C [K06572]
* ABL1 (101007628): tyrosine-protein kinase ABL1 isoform X1 [K06619; EC 2.7.10.2]
* NRP1 (101006565): neuropilin-1 isoform X5 [K06724]
* ROBO1 (101023092): roundabout, axon guidance receptor 1 [K06753]
* ROBO2 (101022744): roundabout, axon guidance receptor 2 [K06754]
* ROBO3 (101014013): roundabout, axon guidance receptor 3 [K06755]
* DCC (101024199): netrin receptor DCC isoform X1 [K06765]
* NEO1 (101014655): neogenin [K06766]
* PLXNA3 (100998172): plexin A [K06820]
* PLXNA1 (101000446): plexin A [K06820]
* PLXNA2 (101010294): plexin A [K06820]
* PLXNA4 (101016025): plexin A [K06820]
* PLXNB2 (101001676): plexin B [K06821]
* PLXNB3 (101015832): plexin B [K06821]
* PLXNB1 (101016004): plexin B [K06821]
* SLIT1 (101008774): slit 1 [K06838]
* SLIT2 (101000253): slit 2 [K06839]
* SEMA3B (101010660): semaphorin 3 [K06840]
* SEMA3D (101011388): semaphorin 3 [K06840]
* SEMA3A (101012089): semaphorin 3 [K06840]
* SEMA3F (101013393): semaphorin 3 [K06840]
* SEMA3E (101014250): semaphorin 3 [K06840]
* SEMA3G (101014346): semaphorin 3 [K06840]
* SEMA3C (101019247): semaphorin 3 [K06840]
* SEMA5A (101009641): semaphorin 5 [K06841]
* SEMA5B (101013282): semaphorin 5 [K06841]
* SEMA6C (100137409): semaphorin 6 [K06842]
* SEMA6A (100999574): semaphorin 6 [K06842]
* 101010002: semaphorin 6 [K06842]
* SEMA6B (101011992): semaphorin 6 [K06842]
* SEMA6D (116268496): semaphorin 6 [K06842]
* 116268653: semaphorin 6 [K06842]
* NTN1 (101002903): netrin 1 [K06843]
* NTN3 (101003046): netrin 3 [K06844]
* NTN4 (101011931): netrin 4 [K06845]
* PTPN11 (101008549): tyrosine-protein phosphatase non-receptor type 11 isoform X1 [K07293; EC 3.1.3.48]
* NCK1 (101016376): cytoplasmic protein NCK1 isoform X1 [K07365]
* ABLIM3 (101001887): actin-binding LIM protein [K07520]
* ABLIM1 (101002389): actin-binding LIM protein [K07520]
* ABLIM2 (101014515): actin-binding LIM protein [K07520]
* UNC5C (101007195): netrin receptor unc-5 [K07521]
* UNC5B (101012160): netrin receptor unc-5 [K07521]
* UNC5D (101021884): netrin receptor unc-5 [K07521]
* UNC5A (101022215): netrin receptor unc-5 [K07521]
* NTNG1 (101022019): netrin-G1 [K07522]
* LRRC4C (100998565): netrin-G1 ligand [K07523]
* RGS3 (101019941): regulator of G-protein signalling 3 [K07524]
* NGEF (101000432): neuronal guanine nucleotide exchange factor [K07525]
* SRGAP2 (100997397): SLIT-ROBO Rho GTPase activating protein [K07526]
* SRGAP1 (100997605): SLIT-ROBO Rho GTPase activating protein [K07526]
* SRGAP3 (101012556): SLIT-ROBO Rho GTPase activating protein [K07526]
* FES (101021157): tyrosine-protein kinase Fes/Fps isoform X1 [K07527; EC 2.7.10.2]
* DPYSL2 (101019659): dihydropyrimidinase-related protein 2 [K07528]
* RHOD (101018636): Ras homolog gene family, member D [K07530]
* RND1 (101012170): Rho family GTPase 1 [K07531]
* ARHGEF12 (101013535): rho guanine nucleotide exchange factor 12 isoform X1 [K07532]
* KRAS (101017528): GTPase KRas isoform X2 [K07827]
* NRAS (101026253): GTPase NRas isoform X2 [K07828]
* RRAS (101012607): ras-related protein R-Ras [K07829]
* RAC2 (101016465): ras-related C3 botulinum toxin substrate 2 isoform X1 [K07860]
* RAC3 (101011983): ras-related C3 botulinum toxin substrate 3 isoform X2 [K07861]
* 101001096: C-X-C motif chemokine 12 [K10031]
* SHH (101020074): sonic hedgehog protein [K11988]
* MYL5 (101024253): myosin light chain 5 isoform X1 [K12753]
* MYL9 (101002500): myosin regulatory light polypeptide 9 isoform X1 [K12755]
* 101015341: myosin regulatory light chain 12 [K12757]
* 101016648: myosin regulatory light chain 12 [K12757]
* BMPR1B (101008254): bone morphogenetic protein receptor type-1B isoform X2 [K13578; EC 2.7.11.30]
* LRRC4 (101013672): netrin-G2 ligand [K16351]
* NTNG2 (100997877): netrin-G2 [K16359]
* BMP7 (101018829): bone morphogenetic protein 7 [K16621]
* NFATC2 (101002848): nuclear factor of activated T-cells, cytoplasmic 2 isoform X2 [K17332]
* NFATC3 (101000384): nuclear factor of activated T-cells, cytoplasmic 3 isoform X3 [K17333]
* NFATC4 (100997355): nuclear factor of activated T-cells, cytoplasmic 4 isoform X1 [K17334]
* ROCK2 (101003099): rho-associated protein kinase 2 isoform X5 [K17388; EC 2.7.11.39]
* PRKCZ (101020378): protein kinase C zeta type [K18952; EC 2.7.11.13]
* NCK2 (101016859): cytoplasmic protein NCK2 isoform X2 [K19862]
* GDF7 (101023216): growth/differentiation factor 7 [K20013]
* BOC (101004041): brother of CDO [K20020]
* RGMA (101016315): repulsive guidance molecule A [K23096]
